A KEGG organism pathway
Organism: Athene noctua (little owl) (Eukaryotes > Animals > Birds > Strigiformes)
Projected from a reference pathway through KEGG orthologs, so not all of it need apply to this organism.
Only part of this genome's gene assignments is listed here.

Reactions:
- L-Tyrosine => L-Tyrosyl-tRNA(Tyr). ATP + L-Tyrosine + tRNA(Tyr) <=> AMP + Diphosphate + L-Tyrosyl-tRNA(Tyr) (R02918, EC 6.1.1.1). Catalysed by tyrosyl-tRNA synthetase: YARS2 (141958959), YARS1 (141969869).
- L-Arginine => L-Arginyl-tRNA(Arg). ATP + L-Arginine + tRNA(Arg) <=> AMP + Diphosphate + L-Arginyl-tRNA(Arg) (R03646, EC 6.1.1.19). Catalysed by arginyl-tRNA synthetase: RARS2 (141956052), RARS1 (141964930).
- L-Asparagine => L-Asparaginyl-tRNA(Asn). ATP + L-Asparagine + tRNA(Asn) <=> AMP + Diphosphate + L-Asparaginyl-tRNA(Asn) (R03648, EC 6.1.1.22). Catalysed by asparaginyl-tRNA synthetase: NARS1 (141973760), NARS2 (141973777).
- L-Asparaginyl-tRNA(Asn) => L-Aspartyl-tRNA(Asn). L-Asparaginyl-tRNA(Asn) + L-Glutamate + Orthophosphate + ADP <=> L-Aspartyl-tRNA(Asn) + L-Glutamine + ATP + H2O (R04212, EC 6.3.5.6). Catalysed by aspartyl-tRNA(Asn)/glutamyl-tRNA(Gln) amidotransferase subunit B: GATB (141959762).
- L-Cysteine => L-Cysteinyl-tRNA(Cys). ATP + L-Cysteine + tRNA(Cys) <=> AMP + Diphosphate + L-Cysteinyl-tRNA(Cys) (R03650, EC 6.1.1.16). Catalysed by cysteinyl-tRNA synthetase: CARS1 (141965862).
- L-Glutamine => Glutaminyl-tRNA. ATP + L-Glutamine + tRNA(Gln) <=> AMP + Diphosphate + Glutaminyl-tRNA (R03652, EC 6.1.1.18). Catalysed by glutaminyl-tRNA synthetase: QARS1 (141964103).
- Glutaminyl-tRNA => L-Glutamyl-tRNA(Gln). Glutaminyl-tRNA + L-Glutamate + Orthophosphate + ADP <=> L-Glutamyl-tRNA(Gln) + L-Glutamine + ATP + H2O (R03905, EC 6.3.5.7). Catalysed by aspartyl-tRNA(Asn)/glutamyl-tRNA(Gln) amidotransferase subunit B: GATB.
- Glycine => Glycyl-tRNA(Gly). ATP + Glycine + tRNA(Gly) <=> AMP + Diphosphate + Glycyl-tRNA(Gly) (R03654, EC 6.1.1.14). Catalysed by glycyl-tRNA synthetase: GARS1 (141957799).
- L-Isoleucine => L-Isoleucyl-tRNA(Ile). ATP + L-Isoleucine + tRNA(Ile) <=> AMP + Diphosphate + L-Isoleucyl-tRNA(Ile) (R03656, EC 6.1.1.5). Catalysed by isoleucyl-tRNA synthetase: IARS2 (141956499), IARS1 (141964085).
- L-Leucine => L-Leucyl-tRNA. ATP + L-Leucine + tRNA(Leu) <=> AMP + Diphosphate + L-Leucyl-tRNA (R03657, EC 6.1.1.4). Catalysed by leucyl-tRNA synthetase: LARS2 (141958126), LARS1 (141965243).
- L-Lysine => L-Lysyl-tRNA. ATP + L-Lysine + tRNA(Lys) <=> AMP + Diphosphate + L-Lysyl-tRNA (R03658, EC 6.1.1.6). Catalysed by lysyl-tRNA synthetase, class II: KARS1 (141963748).
- L-Methionyl-tRNA + 10-Formyltetrahydrofolate <=> Tetrahydrofolate + N-Formylmethionyl-tRNA (R03940, EC 2.1.2.9). Catalysed by methionyl-tRNA formyltransferase: MTFMT (141965688).
- L-Phenylalanine => L-Phenylalanyl-tRNA(Phe). ATP + L-Phenylalanine + tRNA(Phe) <=> AMP + Diphosphate + L-Phenylalanyl-tRNA(Phe) (R03660, EC 6.1.1.20). Catalysed by phenylalanyl-tRNA synthetase alpha chain: FARS2 (141957707), FARSA (141972106); phenylalanyl-tRNA synthetase beta chain: FARSB (141963074).
- L-Proline => L-Prolyl-tRNA(Pro). ATP + L-Proline + tRNA(Pro) <=> AMP + Diphosphate + L-Prolyl-tRNA(Pro) (R03661, EC 6.1.1.15). Catalysed by prolyl-tRNA synthetase: PARS2 (141961278); bifunctional glutamyl/prolyl-tRNA synthetase: EPRS1 (141956498).
- L-Serine => L-Seryl-tRNA(Ser). ATP + L-Serine + tRNA(Ser) <=> AMP + Diphosphate + L-Seryl-tRNA(Ser) (R03662, EC 6.1.1.11). Catalysed by seryl-tRNA synthetase: SARS1 (141969683), SARS2 (141972793).
- L-Threonine => L-Threonyl-tRNA(Thr). ATP + L-Threonine + tRNA(Thr) <=> AMP + Diphosphate + L-Threonyl-tRNA(Thr) (R03663, EC 6.1.1.3). Catalysed by threonyl-tRNA synthetase: TARS3 (141965363), TARS1 (141973477).
- L-Tryptophan => L-Tryptophanyl-tRNA(Trp). ATP + L-Tryptophan + tRNA(Trp) <=> AMP + Diphosphate + L-Tryptophanyl-tRNA(Trp) (R03664, EC 6.1.1.2). Catalysed by tryptophanyl-tRNA synthetase: WARS1 (141961626), WARS2 (141970789).
- L-Aspartate => L-Aspartyl-tRNA(Asp). tRNA(Asp) + L-Aspartate + ATP <=> L-Aspartyl-tRNA(Asp) + Diphosphate + AMP (R05577, EC 6.1.1.12). Catalysed by aspartyl-tRNA synthetase: DARS2 (141960810); aspartyl-tRNA synthetase: DARS1 (141962465).
- L-Glutamate => L-Glutamyl-tRNA(Glu). tRNA(Glu) + L-Glutamate + ATP <=> L-Glutamyl-tRNA(Glu) + Diphosphate + AMP (R05578, EC 6.1.1.17). Catalysed by glutamyl-tRNA synthetase: EARS2 (141966419); bifunctional glutamyl/prolyl-tRNA synthetase: EPRS1.
- L-Serine => L-Seryl-tRNA(Sec). ATP + L-Serine + tRNA(Sec) <=> AMP + Diphosphate + L-Seryl-tRNA(Sec) (R08218, EC 6.1.1.11). Catalysed by seryl-tRNA synthetase: SARS1, SARS2.
- O-Phosphoseryl-tRNA(Sec) => L-Selenocysteinyl-tRNA(Sec). O-Phosphoseryl-tRNA(Sec) + Selenophosphoric acid + H2O <=> L-Selenocysteinyl-tRNA(Sec) + 2 Orthophosphate (R08224, EC 2.9.1.2). Catalysed by O-phospho-L-seryl-tRNASec:L-selenocysteinyl-tRNA synthase: SEPSECS (141960040).

Other genes on the map:
- TRNAR-ACG (141956648): tRNA-Arg [K14219]
- TRNAD-GUC (141956635): tRNA Asp [K14221]
- TRNAD-GUC (141956656): tRNA Asp [K14221]
- TRNAD-GUC (141959506): tRNA Asp [K14221]
- TRNAD-GUC (141959507): tRNA Asp [K14221]
- TRNAD-GUC (141959511): tRNA Asp [K14221]
- TRNAD-GUC (141965287): tRNA Asp [K14221]
- TRNAD-GUC (141967643): tRNA Asp [K14221]
- TRNAD-GUC (141967646): tRNA Asp [K14221]
- TRNAD-GUC (141972280): tRNA Asp [K14221]
- TRNAQ-CUG (141965763): tRNA Gln [K14223]
- TRNAQ-CUG (141965768): tRNA Gln [K14223]
- TRNAQ-CUG (141965770): tRNA Gln [K14223]
- TRNAQ-CUG (141965776): tRNA Gln [K14223]
- TRNAQ-CUG (141965780): tRNA Gln [K14223]
- TRNAQ-UUG (141968115): tRNA Gln [K14223]
- TRNAQ-CUG (141968129): tRNA Gln [K14223]
- TRNAQ-UUG (141970563): tRNA Gln [K14223]
- TRNAQ-CUG (141972286): tRNA Gln [K14223]
- TRNAH-GUG (141956655): tRNA His [K14226]
- TRNAH-GUG (141964001): tRNA His [K14226]
- TRNAH-GUG (141965761): tRNA His [K14226]
- TRNAH-GUG (141965772): tRNA His [K14226]
- TRNAH-GUG (141974051): tRNA His [K14226]
- TRNAW-CCA (141956625): tRNA Trp [K14235]
- TRNAW-CCA (141956649): tRNA Trp [K14235]
- TRNAW-CCA (141956660): tRNA Trp [K14235]
- TRNAW-CCA (141959510): tRNA Trp [K14235]
- TRNAW-CCA (141969760): tRNA Trp [K14235]
- TRNAY-GUA (141958307): tRNA Tyr [K14236]
- TRNAY-GUA (141958308): tRNA Tyr [K14236]
- TRNAY-GUA (141958310): tRNA Tyr [K14236]
- TRNAY-GUA (141958312): tRNA Tyr [K14236]
- TRNAY-GUA (141958313): tRNA Tyr [K14236]
- TRNAY-GUA (141958314): tRNA Tyr [K14236]
- TRNAY-GUA (141958316): tRNA Tyr [K14236]
- TRNAY-GUA (141958318): tRNA Tyr [K14236]
- TRNAY-GUA (141958320): tRNA Tyr [K14236]
- TRNAY-GUA (141958323): tRNA Tyr [K14236]
- TRNAY-GUA (141958325): tRNA Tyr [K14236]
- TRNAY-GUA (141958328): tRNA Tyr [K14236]
- TRNAY-GUA (141958333): tRNA Tyr [K14236]
- TRNAY-GUA (141958341): tRNA Tyr [K14236]
- TRNAY-GUA (141958349): tRNA Tyr [K14236]
- TRNASTOP-UCA (141956629): tRNA Sec [K14238]

This pathway is Aminoacyl-tRNA biosynthesis - Athene noctua (little owl).
KEGG pathway anoc00970
Class: Genetic Information Processing > Translation
